Pathway: Homologous recombination - Streptomyces akebiae
KEGG pathway sakb03440
Organism: Streptomyces akebiae (Prokaryotes > Bacteria > Actinomycetota > Streptomyces)
The steps and any description are KEGG's general ones. This genome's genes are matched to them by orthology.
Class: Genetic Information Processing > Replication and repair

Homologous recombination (HR) is essential for the accurate repair of DNA double-strand breaks (DSBs), potentially lethal lesions. HR takes place in the late S-G2 phase of the cell cycle and involves the generation of a single-stranded region of DNA, followed by strand invasion, formation of a Holliday junction, DNA synthesis using the intact strand as a template, branch migration and resolution. It is investigated that RecA/Rad51 family proteins play a central role. The breast cancer susceptibility protein Brca2 and the RecQ helicase BLM (Bloom syndrome mutated) are tumor suppressors that maintain genome integrity, at least in part, through HR.

Genes:
* K1J60_22050: single-stranded DNA-binding protein [K03111]
* K1J60_28790: single-stranded DNA-binding protein [K03111]
* recF (K1J60_21900): DNA replication/repair protein RecF [K03629]
* recO (K1J60_29690): DNA repair protein RecO [K03584]
* recR (K1J60_19545): recombination mediator RecR [K06187]
* recA (K1J60_11990): recombinase RecA [K03553]
* polA (K1J60_33735): DNA polymerase I [K02335; EC 2.7.7.7]
* ruvA (K1J60_36835): Holliday junction branch migration protein RuvA [K03550]
* ruvB (K1J60_36840): Holliday junction branch migration DNA helicase RuvB [K03551; EC 5.6.2.4]
* ruvC (K1J60_36830): crossover junction endodeoxyribonuclease RuvC [K01159; EC 3.1.21.10]
* K1J60_12860: DEAD/DEAH box helicase [K03655; EC 5.6.2.4]
* K1J60_28460: ATP-dependent RecD-like DNA helicase [K03581; EC 3.1.11.5]
* dnaE (K1J60_33375): DNA polymerase III subunit alpha [K02337; EC 2.7.7.7]
* dnaN (K1J60_21910): DNA polymerase III subunit beta [K02338; EC 2.7.7.7]
* holA (K1J60_29405): DNA polymerase III subunit delta [K02340; EC 2.7.7.7]
* K1J60_19110: DNA polymerase III subunit delta' [K02341; EC 2.7.7.7]
* K1J60_10315: 3'-5' exonuclease [K02342; EC 2.7.7.7]
* K1J60_34990: DEDDh family exonuclease [K02342; EC 2.7.7.7]
* K1J60_36755: 3'-5' exonuclease [K02342; EC 2.7.7.7]
* K1J60_37055: primosomal protein N' [K04066; EC 5.6.2.4]
